Isopentenyl diphosphate biosynthesis via DXP pathway in Melghiribacillus thermohalophilus

Class: Isoprenoid biosynthesis. Proteins placed by automatic annotation (unreviewed entries).

Sub-pathway: isopentenyl diphosphate from 1-deoxy-D-xylulose 5-phosphate
Step 1 of 6: 1-deoxy-D-xylulose-5-phosphate reductoisomerase (EC 1.1.1.267). Genes: dxr (EDD68_10189, A0A4R3NCU7)
  2-C-methyl-D-erythritol 4-phosphate + NADP(+) = 1-deoxy-D-xylulose 5-phosphate + NADPH + H(+) [RHEA:13717]
Step 3 of 6: 4-(cytidine 5'-diphospho)-2-C-methyl-D-erythritol kinase (EC 2.7.1.148). Genes: ispE (EDD68_12321, A0A4R3MW83)
  4-CDP-2-C-methyl-D-erythritol + ATP = 4-CDP-2-C-methyl-D-erythritol 2-phosphate + ADP + H(+) [RHEA:18437]
Step 4 of 6: 2-C-methyl-D-erythritol 2,4-cyclodiphosphate synthase (EC 4.6.1.12); 2-C-methyl-D-erythritol 4-phosphate cytidylyltransferase (EC 2.7.7.60). Genes: ispDF (EDD68_11110, A0A4V2V1G3)
  4-CDP-2-C-methyl-D-erythritol 2-phosphate = 2-C-methyl-D-erythritol 2,4-cyclic diphosphate + CMP [RHEA:23864]
  2-C-methyl-D-erythritol 4-phosphate + CTP + H(+) = 4-CDP-2-C-methyl-D-erythritol + diphosphate [RHEA:13429]
Step 5 of 6: (E)-4-hydroxy-3-methylbut-2-enyl-diphosphate synthase (flavodoxin) (EC 1.17.7.3). Genes: ispG (EDD68_101355, A0A4R3NBG0)
  (2E)-4-hydroxy-3-methylbut-2-enyl diphosphate + oxidized [flavodoxin] + H2O + 2 H(+) = 2-C-methyl-D-erythritol 2,4-cyclic diphosphate + reduced [flavodoxin] [RHEA:43604]
Step 6 of 6: 4-hydroxy-3-methylbut-2-enyl diphosphate reductase (EC 1.17.7.4). Genes: ispH (EDD68_101361, A0A4R3NEA1)
  dimethylallyl diphosphate + 2 oxidized [2Fe-2S]-[ferredoxin] + H2O = (2E)-4-hydroxy-3-methylbut-2-enyl diphosphate + 2 reduced [2Fe-2S]-[ferredoxin] + 2 H(+) [RHEA:24825]
  isopentenyl diphosphate + 2 oxidized [2Fe-2S]-[ferredoxin] + H2O = (2E)-4-hydroxy-3-methylbut-2-enyl diphosphate + 2 reduced [2Fe-2S]-[ferredoxin] + 2 H(+) [RHEA:24488]
